L-threonine biosynthesis in Desulfacinum hydrothermale DSM 13146

Class: Amino-acid biosynthesis. Proteins placed by automatic annotation (unreviewed entries).

Sub-pathway: L-threonine from L-aspartate
Step 1 of 5: aspartate kinase (EC 2.7.2.4). Genes: SAMN02746041_00798 (A0A1W1X8B9)
  L-aspartate + ATP = 4-phospho-L-aspartate + ADP [RHEA:23776]
Step 2 of 5: aspartate-semialdehyde dehydrogenase (EC 1.2.1.11). Genes: asd (SAMN02746041_01930, A0A1W1XJT7)
  L-aspartate 4-semialdehyde + phosphate + NADP(+) = 4-phospho-L-aspartate + NADPH + H(+) [RHEA:24284]
Step 3 of 5: homoserine dehydrogenase (EC 1.1.1.3). Genes: SAMN02746041_01206 (A0A1W1XD10), SAMN02746041_01908 (A0A1W1XJ70)
  L-homoserine + NADP(+) = L-aspartate 4-semialdehyde + NADPH + H(+) [RHEA:15761]
Step 5 of 5: threonine synthase (EC 4.2.3.1). Genes: SAMN02746041_00091 (A0A1W1WYJ2)
  O-phospho-L-homoserine + H2O = L-threonine + phosphate [RHEA:10840]
